L-phenylalanine biosynthesis in Anoxybacillus pushchinoensis

Class: Amino-acid biosynthesis. Proteins placed by automatic annotation (unreviewed entries).

Sub-pathway: phenylpyruvate from prephenate
Step 1 of 1: prephenate dehydratase (EC 4.2.1.51). Genes: pheA (SAMN05216169_101724, A0A1I0T8N4)
  prephenate + H(+) = 3-phenylpyruvate + CO2 + H2O [RHEA:21648]
